# Glycolysis / Gluconeogenesis - Paraburkholderia kururiensis
KEGG pathway phun00010
Organism: Paraburkholderia kururiensis (Prokaryotes > Bacteria > Betaproteobacteria > Paraburkholderia)
Derived from the reference map by orthology, which does not show that the pathway is active here.
Only part of this genome's gene assignments is listed here.
Class: Metabolism > Carbohydrate metabolism

Glycolysis (Embden-Meyerhof pathway), glucose => pyruvate (module M00001, complete in this genome):
(1) alpha-D-Glucose => alpha-D-Glucose 6-phosphate. Reaction R01786 or R02189 or R09085.
(2) alpha-D-Glucose 6-phosphate <=> D-Fructose 6-phosphate (R13199, EC 5.3.1.9). Catalysed by glucose-6-phosphate isomerase: pgi (U0042_10875).
(3) D-Fructose 6-phosphate => D-Fructose 1,6-bisphosphate. Reaction R00756 or R05805.
(4) D-Fructose 1,6-bisphosphate <=> Glycerone phosphate + D-Glyceraldehyde 3-phosphate (R01068, EC 4.1.2.13). Catalysed by fructose-bisphosphate aldolase, class II: fba (U0042_02360), fba (U0042_21720).
(5) Glycerone phosphate <=> D-Glyceraldehyde 3-phosphate. D-Glyceraldehyde 3-phosphate <=> Glycerone phosphate (R01015, EC 5.3.1.1). Catalysed by triosephosphate isomerase (TIM): tpiA (U0042_24285).
(6) D-Glyceraldehyde 3-phosphate <=> 3-Phospho-D-glyceroyl phosphate. D-Glyceraldehyde 3-phosphate + Orthophosphate + NAD+ <=> 3-Phospho-D-glyceroyl phosphate + NADH + H+ (R01061, EC 1.2.1.12). Catalysed by glyceraldehyde 3-phosphate dehydrogenase (phosphorylating): gap (U0042_16570).
(7) 3-Phospho-D-glyceroyl phosphate <=> 3-Phospho-D-glycerate. Reaction R01512.
(8) 3-Phospho-D-glycerate <=> 2-Phospho-D-glycerate. 2-Phospho-D-glycerate <=> 3-Phospho-D-glycerate (R01518, EC 5.4.2.11). Catalysed by 2,3-bisphosphoglycerate-dependent phosphoglycerate mutase: gpmA (U0042_20730); 2,3-bisphosphoglycerate-dependent phosphoglycerate mutase: U0042_16380.
(9) 2-Phospho-D-glycerate <=> Phosphoenolpyruvate. 2-Phospho-D-glycerate <=> Phosphoenolpyruvate + H2O (R00658, EC 4.2.1.11). Catalysed by enolase 1/2/3: eno (U0042_26235).
(10) Phosphoenolpyruvate => Pyruvate. ATP + Pyruvate <=> ADP + Phosphoenolpyruvate (R00200, EC 2.7.1.40). Catalysed by pyruvate kinase: pyk (U0042_21715).

Further reactions:
- D-Fructose 1,6-bisphosphate => D-Fructose 6-phosphate. D-Fructose 1,6-bisphosphate + H2O <=> D-Fructose 6-phosphate + Orthophosphate (R00762, EC 3.1.3.11). Catalysed by fructose-1,6-bisphosphatase I: U0042_14610.
- Pyruvate + Thiamin diphosphate => 2-(alpha-Hydroxyethyl)thiamine diphosphate. Pyruvate + Thiamin diphosphate <=> 2-(alpha-Hydroxyethyl)thiamine diphosphate + CO2 (R00014, EC 1.2.4.1). Catalysed by pyruvate dehydrogenase E1 component: aceE (U0042_26085).
- 2-(alpha-Hydroxyethyl)thiamine diphosphate + Enzyme N6-(lipoyl)lysine <=> [Dihydrolipoyllysine-residue acetyltransferase] S-acetyldihydrolipoyllysine + Thiamin diphosphate (R03270, EC 1.2.4.1). Catalysed by pyruvate dehydrogenase E1 component: aceE.
- Enzyme N6-(dihydrolipoyl)lysine <=> Enzyme N6-(lipoyl)lysine. Enzyme N6-(dihydrolipoyl)lysine + NAD+ <=> Enzyme N6-(lipoyl)lysine + NADH + H+ (R07618, EC 1.8.1.4). Catalysed by dihydrolipoyl dehydrogenase: lpdA (U0042_12180), lpdA (U0042_26095).
- alpha-D-Glucose 6-phosphate <=> beta-D-Glucose 6-phosphate (R02739, EC 5.3.1.9). Catalysed by glucose-6-phosphate isomerase: pgi.
- alpha-D-Glucose 6-phosphate <=> beta-D-Fructose 6-phosphate (R02740, EC 5.3.1.9). Catalysed by glucose-6-phosphate isomerase: pgi.
- Pyruvate <=> Phosphoenolpyruvate. ATP + Pyruvate + H2O <=> AMP + Phosphoenolpyruvate + Orthophosphate (R00199, EC 2.7.9.2). Catalysed by pyruvate, water dikinase: ppsA (U0042_08715), ppsA (U0042_09275).
- Acetaldehyde <=> Acetate. Acetaldehyde + NAD+ + H2O <=> Acetate + NADH + H+ (R00710, EC 1.2.1.3). Catalysed by aldehyde dehydrogenase (NAD+): U0042_01290, U0042_06860.
- Acetaldehyde <=> Acetate. Acetaldehyde + NADP+ + H2O <=> Acetate + NADPH + H+ (R00711, EC 1.2.1.-). Catalysed by aldehyde dehydrogenase: adh (U0042_19685), adh (U0042_22595).
- Ethanol <=> Acetaldehyde. Ethanol + NAD+ <=> Acetaldehyde + NADH + H+ (R00754, EC 1.1.1.1). Catalysed by S-(hydroxymethyl)glutathione dehydrogenase / alcohol dehydrogenase: U0042_21835.

Modules complete in this genome:
- Glycolysis, core module involving three-carbon compounds (M00002)
- Gluconeogenesis, oxaloacetate => fructose-6P (M00003)
- Glycolysis (Embden-Meyerhof pathway), glucose => pyruvate (M00001)
